Oribacterium_sp._NK2B42_[OrispNK2B42_FD]-draft (thh32/MiMiC2): purine nucleobases degradation II (anaerobic)
Organism: Oribacterium sp. NK2B42
10 reactions and 5 genes.

reaction | equation | compartment | EC | gene rule | PMID
rxn00173_c0: acetyl-CoA:phosphate acetyltransferase | Phosphate + Acetyl-CoA <=> CoA + Acetylphosphate | cytosol | 2.3.1.8 | scaffold00007_43060_44034 | -
rxn00225_c0: ATP:acetate phosphotransferase | ATP + Acetate <=> ADP + Acetylphosphate | cytosol | 2.7.2.15, 2.7.2.1 | scaffold00007_44187_45380 | -
rxn00907_c0: 5,10-methylenetetrahydrofolate:NADP+ oxidoreductase | NADP + 5-10-Methylenetetrahydrofolate <=> NADPH + 5-10-Methenyltetrahydrofolate | cytosol | 1.5.1.5 | scaffold00014_54843_54082 | -
rxn01211_c0: 5,10-Methenyltetrahydrofolate 5-hydrolase(decyclizing) | H2O + 5-10-Methenyltetrahydrofolate <=> H+ + 10-Formyltetrahydrofolate | cytosol | 3.5.4.9 | scaffold00014_54843_54082 | -
rxn00691_c0: 10-Formyltetrahydrofolate amidohydrolase | H2O + 10-Formyltetrahydrofolate => H+ + Formate + Tetrahydrofolate | cytosol | 3.5.1.10 | - | -
rxn00692_c0: 5,10-Methylenetetrahydrofolate:glycine hydroxymethyltransferase | H2O + Glycine + 5-10-Methylenetetrahydrofolate <=> L-Serine + Tetrahydrofolate | cytosol | 2.1.2.1 | scaffold00005_51076_52305 | -
rxn00165_c0: L-serine ammonia-lyase | L-Serine => NH3 + Pyruvate | cytosol | 4.3.1.19, 4.2.1.16 | scaffold00033_27344_26172 | -
rxn00426_c0: L-Serine hydro-lyase (deaminating) | L-Serine <=> H2O + Dehydroalanine | cytosol | 4.3.1.17, 4.2.1.13 | scaffold00033_27344_26172 | -
rxn14245_c0: 2-Aminoacrylate aminohydrolase | H2O + Dehydroalanine => NH3 + Pyruvate | cytosol | 4.3.1.17, 4.2.1.13 | scaffold00033_27344_26172 | -
rxn15964_c0: 5,10-methylenetetrahydromethanopterin:glycine hydroxymethyltransferase | L-Serine + H4MPT => H2O + Glycine + 5,10-Methylenetetrahydromethanopterin | cytosol | 2.1.2.1 | scaffold00005_51076_52305 | -

Genes: scaffold00033_27344_26172, scaffold00007_43060_44034, scaffold00007_44187_45380, scaffold00005_51076_52305, scaffold00014_54843_54082